A KEGG organism pathway
Organism: Spirillospora sp. NBC_01491 (Prokaryotes > Bacteria > Actinomycetota > Spirillospora)
Derived from the reference map by orthology, which does not show that the pathway is active here.

Reaction sequence 1
(1) Propanoyl-CoA => (S)-Methylmalonyl-CoA. ATP + Propanoyl-CoA + HCO3- <=> ADP + Orthophosphate + (S)-Methylmalonyl-CoA (R01859, EC 6.4.1.3). Catalysed by acetyl-CoA/propionyl-CoA/long-chain acyl-CoA carboxylase, biotin carboxylase, biotin carboxyl carrier protein: OHA34_18950; propionyl-CoA/long-chain acyl-CoA carboxylase carboxyl transferase subunit: OHA34_18830; acyl-CoA carboxylase epsilon subunit: OHA34_18835.
(2) (S)-Methylmalonyl-CoA <=> (R)-Methylmalonyl-CoA. (R)-Methylmalonyl-CoA <=> (S)-Methylmalonyl-CoA (R02765, EC 5.1.99.1). Catalysed by methylmalonyl-CoA/ethylmalonyl-CoA epimerase: OHA34_06745, mce (OHA34_16615).
(3) (R)-Methylmalonyl-CoA <=> Succinyl-CoA (R00833, EC 5.4.99.2). Catalysed by methylmalonyl-CoA mutase: scpA (OHA34_05690), OHA34_05695.

Reaction sequence 2 (genes listed for only part of it)
(1) L-Leucine <=> 4-Methyl-2-oxopentanoate. L-Leucine + 2-Oxoglutarate <=> 4-Methyl-2-oxopentanoate + L-Glutamate (R01090, EC 2.6.1.42). Catalysed by branched-chain amino acid aminotransferase: OHA34_08145, OHA34_32595.
(2) 4-Methyl-2-oxopentanoate + Enzyme N6-(lipoyl)lysine => [Dihydrolipoyllysine-residue (2-methylpropanoyl)transferase] S-(3-methylbutanoyl)dihydrolipoyllysine. 4-Methyl-2-oxopentanoate + Thiamin diphosphate <=> 3-Methyl-1-hydroxybutyl-ThPP + CO2 (R07601, EC 1.2.4.4). Catalysed by 2-oxoisovalerate dehydrogenase E1 component subunit alpha: pdhA (OHA34_22090), pdhA (OHA34_28970); 2-oxoisovalerate dehydrogenase E1 component subunit beta: OHA34_22095, OHA34_28965. Then: 3-Methyl-1-hydroxybutyl-ThPP + Enzyme N6-(lipoyl)lysine <=> [Dihydrolipoyllysine-residue (2-methylpropanoyl)transferase] S-(3-methylbutanoyl)dihydrolipoyllysine + Thiamin diphosphate (R07602, EC 1.2.4.4). Catalysed by 2-oxoisovalerate dehydrogenase E1 component subunit alpha: pdhA; 2-oxoisovalerate dehydrogenase E1 component subunit beta: OHA34_22095, OHA34_28965.
(3) [Dihydrolipoyllysine-residue (2-methylpropanoyl)transferase] S-(3-methylbutanoyl)dihydrolipoyllysine => 3-Methylbutanoyl-CoA + Enzyme N6-(dihydrolipoyl)lysine. 3-Methylbutanoyl-CoA + Enzyme N6-(dihydrolipoyl)lysine <=> CoA + [Dihydrolipoyllysine-residue (2-methylpropanoyl)transferase] S-(3-methylbutanoyl)dihydrolipoyllysine (R04097, EC 2.3.1.168). Catalysed by 2-oxoisovalerate dehydrogenase E2 component (dihydrolipoyl transacylase): OHA34_22100, OHA34_28960.
(4) Enzyme N6-(dihydrolipoyl)lysine => Enzyme N6-(lipoyl)lysine. Enzyme N6-(dihydrolipoyl)lysine + NAD+ <=> Enzyme N6-(lipoyl)lysine + NADH + H+ (R07618, EC 1.8.1.4). Catalysed by dihydrolipoyl dehydrogenase: lpdA (OHA34_15755), lpdA (OHA34_35295).
(5) From the product of step 3: 3-Methylbutanoyl-CoA => 3-Methylcrotonyl-CoA. 3-Methylbutanoyl-CoA + FAD <=> 3-Methylcrotonyl-CoA + FADH2 (R04095, EC 1.3.8.7). Catalysed by acyl-CoA dehydrogenase: OHA34_00580, OHA34_05390, OHA34_05525, OHA34_09940, OHA34_14410, OHA34_14465, OHA34_15320, OHA34_18250.
(6) 3-Methylcrotonyl-CoA => 3-Methylglutaconyl-CoA. ATP + 3-Methylcrotonyl-CoA + HCO3- <=> ADP + Orthophosphate + 3-Methylglutaconyl-CoA (R04138, EC 6.4.1.4). Catalysed by 3-methylcrotonyl-CoA carboxylase alpha subunit: OHA34_09280; 3-methylcrotonyl-CoA carboxylase beta subunit: OHA34_09275.
(7) 3-Methylglutaconyl-CoA <=> (S)-3-Hydroxy-3-methylglutaryl-CoA. Reaction R02085. No gene is listed for this step.
(8) (S)-3-Hydroxy-3-methylglutaryl-CoA => Acetoacetate. (S)-3-Hydroxy-3-methylglutaryl-CoA <=> Acetyl-CoA + Acetoacetate (R01360, EC 4.1.3.4). Catalysed by hydroxymethylglutaryl-CoA lyase: OHA34_09285, OHA34_15355.

Further reactions
* 3-Methyl-2-oxobutanoic acid + Thiamin diphosphate => 2-Methyl-1-hydroxypropyl-ThPP. 3-Methyl-2-oxobutanoic acid + Thiamin diphosphate <=> 2-Methyl-1-hydroxypropyl-ThPP + CO2 (R07599, EC 1.2.4.4). Catalysed by 2-oxoisovalerate dehydrogenase E1 component subunit alpha: pdhA; 2-oxoisovalerate dehydrogenase E1 component subunit beta: OHA34_22095, OHA34_28965.
* 2-Methyl-1-hydroxypropyl-ThPP + Enzyme N6-(lipoyl)lysine <=> [Dihydrolipoyllysine-residue (2-methylpropanoyl)transferase] S-(2-methylpropanoyl)dihydrolipoyllysine + Thiamin diphosphate (R07600, EC 1.2.4.4). Catalysed by 2-oxoisovalerate dehydrogenase E1 component subunit alpha: pdhA; 2-oxoisovalerate dehydrogenase E1 component subunit beta: OHA34_22095, OHA34_28965.
* (S)-3-Methyl-2-oxopentanoic acid + Thiamin diphosphate => 2-Methyl-1-hydroxybutyl-ThPP. (S)-3-Methyl-2-oxopentanoic acid + Thiamin diphosphate <=> 2-Methyl-1-hydroxybutyl-ThPP + CO2 (R07603, EC 1.2.4.4). Catalysed by 2-oxoisovalerate dehydrogenase E1 component subunit alpha: pdhA; 2-oxoisovalerate dehydrogenase E1 component subunit beta: OHA34_22095, OHA34_28965.
* Enzyme N6-(lipoyl)lysine + 2-Methyl-1-hydroxybutyl-ThPP => [Dihydrolipoyllysine-residue (2-methylpropanoyl)transferase] S-(2-methylbutanoyl)dihydrolipoyllysine + Thiamin diphosphate. 2-Methyl-1-hydroxybutyl-ThPP + Enzyme N6-(lipoyl)lysine <=> [Dihydrolipoyllysine-residue (2-methylpropanoyl)transferase] S-(2-methylbutanoyl)dihydrolipoyllysine + Thiamin diphosphate (R07604, EC 1.2.4.4). Catalysed by 2-oxoisovalerate dehydrogenase E1 component subunit alpha: pdhA; 2-oxoisovalerate dehydrogenase E1 component subunit beta: OHA34_22095, OHA34_28965.
* [Dihydrolipoyllysine-residue (2-methylpropanoyl)transferase] S-(2-methylbutanoyl)dihydrolipoyllysine => (S)-2-Methylbutanoyl-CoA + Enzyme N6-(dihydrolipoyl)lysine. (S)-2-Methylbutanoyl-CoA + Enzyme N6-(dihydrolipoyl)lysine <=> CoA + [Dihydrolipoyllysine-residue (2-methylpropanoyl)transferase] S-(2-methylbutanoyl)dihydrolipoyllysine (R03174, EC 2.3.1.168). Catalysed by 2-oxoisovalerate dehydrogenase E2 component (dihydrolipoyl transacylase): OHA34_22100, OHA34_28960.
* (S)-2-Methylbutanoyl-CoA => 2-Methylbut-2-enoyl-CoA. (S)-2-Methylbutanoyl-CoA + Acceptor <=> 2-Methylbut-2-enoyl-CoA + Reduced acceptor (R03172, EC 1.3.8.5, 1.3.8.7). Catalysed by acyl-CoA dehydrogenase: OHA34_00580, OHA34_05390, OHA34_05525, OHA34_09940, OHA34_14410, OHA34_14465, OHA34_15320, OHA34_18250; short-chain 2-methylacyl-CoA dehydrogenase: OHA34_09290.
* 2-Methylbut-2-enoyl-CoA => (2S,3S)-3-Hydroxy-2-methylbutanoyl-CoA. (2S,3S)-3-Hydroxy-2-methylbutanoyl-CoA <=> 2-Methylbut-2-enoyl-CoA + H2O (R04204, EC 4.2.1.17). Catalysed by enoyl-CoA hydratase: OHA34_09760, OHA34_31045, OHA34_32400.
* 2-Methylacetoacetyl-CoA => Propanoyl-CoA + Acetyl-CoA. Propanoyl-CoA + Acetyl-CoA <=> CoA + 2-Methylacetoacetyl-CoA (R00927, EC 2.3.1.16). Catalysed by acetyl-CoA acyltransferase: OHA34_09110, OHA34_10920, OHA34_14395, OHA34_14525, OHA34_16310, OHA34_27855, OHA34_31860, OHA34_37765.
* Acetyl-CoA <=> Acetoacetyl-CoA. 2 Acetyl-CoA <=> CoA + Acetoacetyl-CoA (R00238, EC 2.3.1.16, 2.3.1.9). Catalysed by acetyl-CoA C-acetyltransferase: OHA34_14525, OHA34_27855, OHA34_31860, OHA34_37765, OHA34_16610, OHA34_18020, OHA34_22430, OHA34_29710; acetyl-CoA acyltransferase: OHA34_09110, OHA34_10920, OHA34_14395, OHA34_14525, OHA34_16310, OHA34_27855, OHA34_31860, OHA34_37765.
* [Dihydrolipoyllysine-residue (2-methylpropanoyl)transferase] S-(2-methylpropanoyl)dihydrolipoyllysine => 2-Methylpropanoyl-CoA + Enzyme N6-(dihydrolipoyl)lysine. 2-Methylpropanoyl-CoA + Enzyme N6-(dihydrolipoyl)lysine <=> CoA + [Dihydrolipoyllysine-residue (2-methylpropanoyl)transferase] S-(2-methylpropanoyl)dihydrolipoyllysine (R02662, EC 2.3.1.168). Catalysed by 2-oxoisovalerate dehydrogenase E2 component (dihydrolipoyl transacylase): OHA34_22100, OHA34_28960.
* 2-Methylpropanoyl-CoA => 2-Methylprop-2-enoyl-CoA. 2-Methylpropanoyl-CoA + Acceptor <=> 2-Methylprop-2-enoyl-CoA + Reduced acceptor (R02661, EC 1.3.8.5, 1.3.8.7). Catalysed by acyl-CoA dehydrogenase: OHA34_00580, OHA34_05390, OHA34_05525, OHA34_09940, OHA34_14410, OHA34_14465, OHA34_15320, OHA34_18250; short-chain 2-methylacyl-CoA dehydrogenase: OHA34_09290.
* 2-Methylprop-2-enoyl-CoA => (S)-3-Hydroxyisobutyryl-CoA. 2-Methylprop-2-enoyl-CoA + H2O <=> (S)-3-Hydroxyisobutyryl-CoA (R04224, EC 4.2.1.17). Catalysed by enoyl-CoA hydratase: OHA34_09760, OHA34_31045, OHA34_32400.
* (S)-Methylmalonate semialdehyde => Methylmalonate. (S)-Methylmalonate semialdehyde + NAD+ + H2O <=> Methylmalonate + NADH + H+ (R03869, EC 1.2.1.3). Catalysed by aldehyde dehydrogenase (NAD+): OHA34_10210, OHA34_15280, OHA34_27930, OHA34_32815.
* 3-Methylcrotonyl-CoA <=> 3-Hydroxyisovaleryl-CoA. 3-Hydroxyisovaleryl-CoA <=> 3-Methylcrotonyl-CoA + H2O (R04137, EC 4.2.1.17). Catalysed by enoyl-CoA hydratase: OHA34_09760, OHA34_31045, OHA34_32400.
* Acetoacetate <=> Acetoacetyl-CoA. Succinyl-CoA + Acetoacetate <=> Succinate + Acetoacetyl-CoA (R00410, EC 2.8.3.5). Catalysed by 3-oxoacid CoA-transferase subunit A: OHA34_05310; 3-oxoacid CoA-transferase subunit B: OHA34_05305.
* Acetoacetate => Acetoacetyl-CoA. ATP + Acetoacetate + CoA <=> AMP + Diphosphate + Acetoacetyl-CoA (R01357, EC 6.2.1.16). Catalysed by acetoacetyl-CoA synthetase: OHA34_18225.
* L-Valine <=> 3-Methyl-2-oxobutanoic acid. L-Valine + 2-Oxoglutarate <=> 3-Methyl-2-oxobutanoic acid + L-Glutamate (R01214, EC 2.6.1.42). Catalysed by branched-chain amino acid aminotransferase: OHA34_08145, OHA34_32595.
* L-Valine <=> 3-Methyl-2-oxobutanoic acid. L-Valine + H2O + NAD+ <=> 3-Methyl-2-oxobutanoic acid + Ammonia + NADH + H+ (R01434, EC 1.4.1.23). Catalysed by valine dehydrogenase (NAD+): OHA34_21965.
* 2-Methyl-3-oxopropanoate => Propanoyl-CoA. 2-Methyl-3-oxopropanoate + CoA + NAD+ <=> Propanoyl-CoA + CO2 + NADH + H+ (R00922, EC 1.2.1.27). Catalysed by malonate-semialdehyde dehydrogenase (acetylating) / methylmalonate-semialdehyde dehydrogenase: OHA34_08215.
* L-Isoleucine <=> (S)-3-Methyl-2-oxopentanoic acid. L-Isoleucine + 2-Oxoglutarate <=> (S)-3-Methyl-2-oxopentanoic acid + L-Glutamate (R02199, EC 2.6.1.42). Catalysed by branched-chain amino acid aminotransferase: OHA34_08145, OHA34_32595.
* L-3-Aminoisobutanoate <=> (S)-Methylmalonate semialdehyde. L-3-Aminoisobutanoate + 2-Oxoglutarate <=> (S)-Methylmalonate semialdehyde + L-Glutamate (R04188, EC 2.6.1.22). Catalysed by 4-aminobutyrate aminotransferase / (S)-3-amino-2-methylpropionate transaminase / 5-aminovalerate transaminase: OHA34_06940.

Name of this pathway: Valine, leucine and isoleucine degradation - Spirillospora sp. NBC_01491
KEGG pathway spiq00280
Class: Metabolism > Amino acid metabolism

Modules complete in this genome
* Propanoyl-CoA metabolism, propanoyl-CoA => succinyl-CoA (M00741)
